# Pantothenate and CoA biosynthesis - Reinekea forsetii
KEGG pathway rfo00770
Organism: Reinekea forsetii (Prokaryotes > Bacteria > other Gammaproteobacteria > Reinekea)
Genes are placed on KEGG's reference pathway by orthology. The organism may not use every step.
Class: Metabolism > Metabolism of cofactors and vitamins

[Pantothenate biosynthesis, valine/L-aspartate => pantothenate (module M00119, complete in this genome)]
1. L-Valine <=> 3-Methyl-2-oxobutanoic acid. L-Valine + 2-Oxoglutarate <=> 3-Methyl-2-oxobutanoic acid + L-Glutamate (R01214, EC 2.6.1.42). Catalysed by branched-chain amino acid aminotransferase: REIFOR_00470.
2. 3-Methyl-2-oxobutanoic acid => 2-Dehydropantoate. 5,10-Methylenetetrahydrofolate + 3-Methyl-2-oxobutanoic acid + H2O <=> Tetrahydrofolate + 2-Dehydropantoate (R01226, EC 2.1.2.11). Catalysed by 3-methyl-2-oxobutanoate hydroxymethyltransferase: REIFOR_02603.
3. 2-Dehydropantoate <=> (R)-Pantoate. (R)-Pantoate + NADP+ <=> 2-Dehydropantoate + NADPH + H+ (R02472, EC 1.1.1.169). Catalysed by 2-dehydropantoate 2-reductase: REIFOR_01937.
4. New starting compound: L-Aspartate => beta-Alanine. L-Aspartate <=> beta-Alanine + CO2 (R00489, EC 4.1.1.11). Catalysed by aspartate 1-decarboxylase: REIFOR_02605.
5. (R)-Pantoate + beta-Alanine => Pantothenate. ATP + (R)-Pantoate + beta-Alanine <=> AMP + Diphosphate + Pantothenate (R02473, EC 6.3.2.1). Catalysed by pantoate--beta-alanine ligase: REIFOR_02604.

[Coenzyme A biosynthesis, pantothenate => CoA (module M00120, complete in this genome)]
1. Pantothenate => D-4'-Phosphopantothenate. ATP + Pantothenate <=> ADP + D-4'-Phosphopantothenate (R03018, EC 2.7.1.33). Catalysed by type III pantothenate kinase: REIFOR_03138.
2. D-4'-Phosphopantothenate => (R)-4'-Phosphopantothenoyl-L-cysteine. CTP + D-4'-Phosphopantothenate + L-Cysteine <=> CMP + Diphosphate + (R)-4'-Phosphopantothenoyl-L-cysteine (R04231, EC 6.3.2.5). Catalysed by phosphopantothenoylcysteine decarboxylase / phosphopantothenate---cysteine ligase: REIFOR_03231.
3. (R)-4'-Phosphopantothenoyl-L-cysteine => Pantetheine 4'-phosphate. (R)-4'-Phosphopantothenoyl-L-cysteine <=> Pantetheine 4'-phosphate + CO2 (R03269, EC 4.1.1.36). Catalysed by phosphopantothenoylcysteine decarboxylase / phosphopantothenate---cysteine ligase: REIFOR_03231.
4. Pantetheine 4'-phosphate <=> Dephospho-CoA. ATP + Pantetheine 4'-phosphate <=> Diphosphate + Dephospho-CoA (R03035, EC 2.7.7.3). Catalysed by pantetheine-phosphate adenylyltransferase: REIFOR_00462.
5. Dephospho-CoA => CoA. ATP + Dephospho-CoA <=> ADP + CoA (R00130, EC 2.7.1.24). Catalysed by dephospho-CoA kinase: REIFOR_02660.

[Further reactions]
3-Aminopropanal => beta-Alanine. 3-Aminopropanal + NAD+ + H2O <=> beta-Alanine + NADH + H+ (R00904, EC 1.2.1.3). Catalysed by aldehyde dehydrogenase (NAD+): REIFOR_01351.
Pantetheine 4'-phosphate <=> Dephospho-CoA. Dephospho-CoA + H2O <=> Pantetheine 4'-phosphate + AMP (R03036, EC 3.6.1.9). Catalysed by nucleoside triphosphate diphosphatase: mazG (REIFOR_02215).
CoA + Apo-[acyl-carrier protein] => Acyl-carrier protein + Adenosine 3',5'-bisphosphate. CoA + Apo-[acyl-carrier protein] <=> Adenosine 3',5'-bisphosphate + Acyl-carrier protein (R01625, EC 2.7.8.7). Catalysed by holo-[acyl-carrier protein] synthase: REIFOR_02220.
Acyl-carrier protein => Pantetheine 4'-phosphate + Apo-[acyl-carrier protein]. Acyl-carrier protein + H2O <=> Pantetheine 4'-phosphate + Apo-[acyl-carrier protein] (R01623, EC 3.1.4.14). Catalysed by acyl carrier protein phosphodiesterase: REIFOR_00501.
Pyruvate => (S)-2-Acetolactate. (S)-2-Acetolactate + CO2 <=> 2 Pyruvate (R00226, EC 2.2.1.6). Catalysed by acetolactate synthase I/II/III large subunit: REIFOR_00429; acetolactate synthase I/III small subunit: REIFOR_00430.
(S)-2-Acetolactate => (R)-2,3-Dihydroxy-3-methylbutanoate. (R)-2,3-Dihydroxy-3-methylbutanoate + NADP+ <=> (S)-2-Acetolactate + NADPH + H+ (R04439, EC 1.1.1.86). Catalysed by ketol-acid reductoisomerase: REIFOR_00431.
(R)-2,3-Dihydroxy-3-methylbutanoate => 3-Methyl-2-oxobutanoic acid. (R)-2,3-Dihydroxy-3-methylbutanoate <=> 3-Methyl-2-oxobutanoic acid + H2O (R04441, EC 4.2.1.9). Catalysed by dihydroxy-acid dehydratase: REIFOR_01838, REIFOR_02717.
Pantetheine => Pantetheine 4'-phosphate. ATP + Pantetheine <=> ADP + Pantetheine 4'-phosphate (R02971, EC 2.7.1.33). Catalysed by type III pantothenate kinase: REIFOR_03138.
N-((R)-Pantothenoyl)-L-cysteine => (R)-4'-Phosphopantothenoyl-L-cysteine. ATP + N-((R)-Pantothenoyl)-L-cysteine <=> ADP + (R)-4'-Phosphopantothenoyl-L-cysteine (R04391, EC 2.7.1.33). Catalysed by type III pantothenate kinase: REIFOR_03138.

[Modules complete in this genome]
Valine/isoleucine biosynthesis, pyruvate => valine / 2-oxobutanoate => isoleucine (M00019)
Pantothenate biosynthesis, valine/L-aspartate => pantothenate (M00119)
Coenzyme A biosynthesis, pantothenate => CoA (M00120)
